Organism: Bacteriovorax stolpii. Proteins placed by automatic annotation (unreviewed entries).

Sub-pathway: adenosylcobalamin from cob(II)yrinate a,c-diamide
Step 2 of 7: corrinoid adenosyltransferase (EC 2.5.1.17). Genes: C0V70_18470 (A0A2K9NX21)
  2 cob(II)alamin + reduced [electron-transfer flavoprotein] + 2 ATP = 2 adenosylcob(III)alamin + 2 triphosphate + oxidized [electron-transfer flavoprotein] + 3 H(+) [RHEA:28671]
  2 cob(II)yrinate a,c diamide + reduced [electron-transfer flavoprotein] + 2 ATP = 2 adenosylcob(III)yrinate a,c-diamide + 2 triphosphate + oxidized [electron-transfer flavoprotein] + 3 H(+) [RHEA:11528]

Pathway: adenosylcobalamin biosynthesis (cofactor biosynthesis) in Bacteriovorax stolpii.
